Phenylpropanoid biosynthesis in Bipolaris sorokiniana
Subsystem of Bipolaris sorokiniana CarveFungi after stoichiometry correction (JorgeAEP/JorgeEspejel_MasterThesis), a genome-scale metabolic model of Bipolaris sorokiniana. It holds 4 reactions and 1 gene.
The model file names no subsystems; reactions are grouped by the subsystem or pathway that their identifiers have in BiGG, VMH, KEGG or MetaCyc, so a group may be only a fragment of its pathway.

reaction | equation | compartment | EC | gene rule | PMID
UF00349_C: (1.14.13.-) | trans-4-coumarate(1-) + NADPH(4-) + dioxygen + H+ -> trans-caffeate + NADP(3-) + H2O | cytosol | 1.14.13.- | - | -
UF01876_C: (4.1.1.102) | trans-caffeate + H+ -> vinylcatechol + CO2 | cytosol | 4.1.1.102 | XP_007699913.1 | -
UF01870_C: phenylacrylic acid decarboxylase (4.1.1.102) | trans-4-coumarate(1-) + H+ -> 4-vinylphenol + CO2 | cytosol | 4.1.1.102 | XP_007699913.1 | -
UF01875_C: phenylacrylic acid decarboxylase (4.1.1.102) | vanillate + H+ -> guaiacol + CO2 | cytosol | 4.1.1.102 | XP_007699913.1 | -